Organism: Mycobacterium nebraskense. Proteins placed by automatic annotation (unreviewed entries).

Member: glucose-1-phosphate adenylyltransferase (EC 2.7.7.27). Genes: glgC (AWC17_22740, A0A0F5N4K0)
  alpha-D-glucose 1-phosphate + ATP + H(+) = ADP-alpha-D-glucose + diphosphate [RHEA:12120]
Member: maltokinase (EC 2.7.1.175). Genes: AWC17_27960 (A0A1X1ZWB2)
  D-maltose + ATP = alpha-maltose 1-phosphate + ADP + H(+) [RHEA:31915]
Member: starch synthase (maltosyl-transferring) (EC 2.4.99.16). Genes: glgE (AWC17_05400, A0A1X1ZG86)
  alpha-maltose 1-phosphate + [(1->4)-alpha-D-glucosyl](n) = [(1->4)-alpha-D-glucosyl](n+2) + phosphate [RHEA:42692]
Other members. Genes: glgB (AWC17_05395, A0A0F5NGG8)

Pathway: glycogen biosynthesis (glycan biosynthesis) in Mycobacterium nebraskense.
